Fatty acid beta-oxidation in Legionella drancourtii LLAP12

Class: Lipid metabolism. Proteins placed by automatic annotation (unreviewed entries).

Member: long-chain-acyl-CoA dehydrogenase (EC 1.3.8.8); medium-chain acyl-CoA dehydrogenase (EC 1.3.8.7). Genes: LDG_8938 (G9EUE4)
  a long-chain 2,3-saturated fatty acyl-CoA + oxidized [electron-transfer flavoprotein] + H(+) = a long-chain (2E)-enoyl-CoA + reduced [electron-transfer flavoprotein] [RHEA:17721]
  a medium-chain 2,3-saturated fatty acyl-CoA + oxidized [electron-transfer flavoprotein] + H(+) = a medium-chain (2E)-enoyl-CoA + reduced [electron-transfer flavoprotein] [RHEA:14477]
Member: 3-hydroxyacyl-CoA dehydrogenase (EC 1.1.1.35). Genes: LDG_7859 (G9ERE5), LDG_8888 (G9EU95)
  a (3S)-3-hydroxyacyl-CoA + NAD(+) = a 3-oxoacyl-CoA + NADH + H(+) [RHEA:22432]
